Organism: Carica papaya
Source: MapMan bin assignment (PLAZA 5.0)

Genes assigned to this bin (10):
Cpa.g.sc16.114, Cpa.g.sc138.47, Cpa.g.sc113.21, Cpa.g.c28523.3, Cpa.g.sc49.80, Cpa.g.sc21.61, Cpa.g.sc4.126, Cpa.g.sc1253.1, Cpa.g.sc72.55, Cpa.g.sc13.302

MapMan bin: Protein modification > phosphorylation > CMGC protein kinase superfamily > CDK protein kinase families > protein kinase (CDK9)
Identifier: 18.4.3.1.8
Parent bin: Protein modification > phosphorylation > CMGC protein kinase superfamily > CDK protein kinase families
